# Virion - Hepatitis viruses - Momordica charantia (bitter melon)
KEGG pathway mcha03272
Organism: Momordica charantia (bitter melon) (Eukaryotes > Plants > Eudicots > Cucumber family)
The steps and any description are KEGG's general ones. This genome's genes are matched to them by orthology.
Class: Genetic Information Processing > Information processing in viruses

Genes:
111024609: uncharacterized protein LOC111024609 isoform X1 [K01278; EC 3.4.14.5]
111020047: vacuolar-sorting protein BRO1 [K12200]
VPS46.2 (111014278): ESCRT-related protein CHMP1B [K12197]
111016858: ESCRT-related protein CHMP1B-like isoform X1 [K12197]
111014495: vacuolar protein sorting-associated protein 32 homolog 2 [K12194]
111021942: vacuolar protein sorting-associated protein 32 homolog 2-like [K12194]
111015645: charged multivesicular body protein 7 [K15053]
111020631: protein SUPPRESSOR OF K(+) TRANSPORT GROWTH DEFECT 1 [K12196]
111020632: protein SUPPRESSOR OF K(+) TRANSPORT GROWTH DEFECT 1-like [K12196]
111010244: protein ELC-like [K12183]
